L-arabinose degradation via L-ribulose in Corynebacterium frankenforstense DSM 45800

Class: Carbohydrate degradation. Proteins placed by automatic annotation (unreviewed entries).

Sub-pathway: D-xylulose 5-phosphate from L-arabinose (bacterial route)
Step 1 of 3: L-arabinose isomerase (EC 5.3.1.4). Genes: araA (CFRA_09115, A0A1L7CU34)
  beta-L-arabinopyranose = L-ribulose [RHEA:14821]
